Protoheme biosynthesis in Sulfurospirillum diekertiae

Class: Porphyrin-containing compound metabolism. Proteins placed by automatic annotation (unreviewed entries).

Sub-pathway: protoheme from protoporphyrin-IX
Step 1 of 1: protoporphyrin ferrochelatase (EC 4.98.1.1); coproporphyrin ferrochelatase (EC 4.99.1.9). Genes: hemH (Sdiek1_2140, A0A1Y0HME9)
  heme b + 2 H(+) = protoporphyrin IX + Fe(2+) [RHEA:22584]
  Fe-coproporphyrin III + 2 H(+) = coproporphyrin III + Fe(2+) [RHEA:49572]
